MapMan bin: Nucleotide metabolism > purines
Species: Setaria viridis
Database: MapMan bin assignment (PLAZA 5.0)
Identifier: 6.1
Parent bin: Nucleotide metabolism
Child terms with annotated genes: Nucleotide metabolism > purines > ribonucleotide (RN) anabolism (17); Nucleotide metabolism > purines > GMP biosynthesis (6); Nucleotide metabolism > purines > salvage pathway (6); Nucleotide metabolism > purines > phosphotransfers (11); Nucleotide metabolism > purines > catabolism (15); Nucleotide metabolism > purines > extracellular ATP (14)

Nucleotide metabolism > purines > ribonucleotide (RN) anabolism (17):
LOC117862021, Sevir.7G246601, LOC117857680, LOC117866714, LOC117838464, LOC117840096, LOC117845369, LOC117837057, LOC117848228, LOC117864181, LOC117857329, Sevir.5G139966, LOC117850845, LOC117845991, LOC117837727, LOC117836438, LOC117857790

Nucleotide metabolism > purines > GMP biosynthesis (6):
LOC117839284 LOC117843214 LOC117844651 LOC117846431 LOC117849462 LOC117861190

Nucleotide metabolism > purines > salvage pathway (6):
LOC117833065, LOC117848988, LOC117850882, LOC117862815, LOC117862931, LOC117864303

Nucleotide metabolism > purines > phosphotransfers (11):
LOC117834717, LOC117836357, LOC117837813, LOC117848555, LOC117850302, LOC117859541, LOC117861115, LOC117861634, Sevir.3G366100, Sevir.4G061601, Sevir.4G076300

Nucleotide metabolism > purines > catabolism (15):
LOC117836203 LOC117837892 LOC117839070 LOC117840462 LOC117842572 LOC117844900 LOC117845160 LOC117846612 LOC117850166 LOC117852955 LOC117856947 LOC117858963 LOC117860548 LOC117867000 Sevir.3G014400

Nucleotide metabolism > purines > extracellular ATP (14):
LOC117846497, LOC117849551, Sevir.7G275501, LOC117842615, LOC117849766, LOC117847082, LOC117861250, LOC117845201, LOC117850905, LOC117844104, LOC117840082, Sevir.6G124200, LOC117842628, LOC117847674
